L-histidine degradation into L-glutamate in Lacimicrobium alkaliphilum

Class: Amino-acid degradation. Proteins placed by automatic annotation (unreviewed entries).

Sub-pathway: N-formimidoyl-L-glutamate from L-histidine
Step 1 of 3: histidine ammonia-lyase (EC 4.3.1.3). Genes: hutH (AT746_00530, A0A0U2PD01)
  L-histidine = trans-urocanate + NH4(+) [RHEA:21232]
Step 2 of 3: urocanate hydratase (EC 4.2.1.49). Genes: hutU (AT746_00525, A0A0U2ZEQ5)
  4-imidazolone-5-propanoate = trans-urocanate + H2O [RHEA:13101]
Step 3 of 3: imidazolonepropionase (EC 3.5.2.7). Genes: hutI (AT746_00510, A0A0U3B092)
  4-imidazolone-5-propanoate + H2O = N-formimidoyl-L-glutamate [RHEA:23660]
